Fatty acid beta-oxidation in Halorubrum californiense DSM 19288

Class: Lipid metabolism. Proteins placed by automatic annotation (unreviewed entries).

Other members. Genes: C463_06692 (M0EDZ7)
